S-adenosyl-L-methionine biosynthesis in Campylobacter pinnipediorum subsp. caledonicus

Class: Amino-acid biosynthesis. Proteins placed by automatic annotation (unreviewed entries).

Other members. Genes: metK (CPIN18021_1048, A0A1S6U844)
